Carotenoid biosynthesis - Corynebacterium lactis
KEGG pathway clw00906
Organism: Corynebacterium lactis (Prokaryotes > Bacteria > Actinomycetota > Corynebacterium)
Projected from a reference pathway through KEGG orthologs, so not all of it need apply to this organism.
Class: Metabolism > Metabolism of terpenoids and polyketides

Lycopene biosynthesis, geranylgeranyl-PP => lycopene (module M00097, complete in this genome):
1) Geranylgeranyl diphosphate => Prephytoene diphosphate. 2 Geranylgeranyl diphosphate <=> Diphosphate + Prephytoene diphosphate (R02065, EC 2.5.1.32). Catalysed by 15-cis-phytoene synthase: CLAC_07950.
2) Prephytoene diphosphate => 15-cis-Phytoene. Prephytoene diphosphate <=> Diphosphate + 15-cis-Phytoene (R04218, EC 2.5.1.32). Catalysed by 15-cis-phytoene synthase: CLAC_07950.
3) 15-cis-Phytoene => 15,9'-dicis-Phytofluene. Reaction R09653. No gene is listed for this step.
4) 15,9'-dicis-Phytofluene => 9,15,9'-tricis-zeta-Carotene. Reaction R09654. No gene is listed for this step.
5) 9,15,9'-tricis-zeta-Carotene => 9,9'-dicis-zeta-Carotene. Reaction R09655. No gene is listed for this step.
6) 9,9'-dicis-zeta-Carotene => 7,9,9'-tricis-Neurosporene. Reaction R09656. No gene is listed for this step.
7) 7,9,9'-tricis-Neurosporene => 7,9,7',9'-tetracis-Lycopene. Reaction R09658. No gene is listed for this step.
8) 7,9,7',9'-tetracis-Lycopene => Lycopene. Reaction R07512. No gene is listed for this step.
9) From the product of step 2: 15-cis-Phytoene => all-trans-Phytofluene. 15-cis-Phytoene + Acceptor <=> all-trans-Phytofluene + Reduced acceptor (R09692, EC 1.3.99.28, 1.3.99.29, 1.3.99.31). Catalysed by phytoene desaturase: CLAC_07940.
10) all-trans-Phytofluene => all-trans-zeta-Carotene. all-trans-Phytofluene + Acceptor <=> all-trans-zeta-Carotene + Reduced acceptor (R04787, EC 1.3.99.28, 1.3.99.29, 1.3.99.31). Catalysed by phytoene desaturase: CLAC_07940.
11) all-trans-zeta-Carotene => all-trans-Neurosporene. all-trans-zeta-Carotene + Reduced acceptor + Oxygen <=> all-trans-Neurosporene + 2 H2O + Acceptor (R04798, EC 1.3.99.26, 1.3.99.28, 1.3.99.31). Catalysed by phytoene desaturase: CLAC_07940.
12) all-trans-Neurosporene => Lycopene. all-trans-Neurosporene + Reduced acceptor + Oxygen <=> Lycopene + Acceptor + 2 H2O (R04800, EC 1.3.99.26, 1.3.99.31). Catalysed by phytoene desaturase: CLAC_07940.

Zeaxanthin biosynthesis, lycopene => beta-carotene => zeaxanthin (module M01045, partly present):
1) Lycopene <=> gamma-Carotene (R05341, EC 5.5.1.19). Catalysed by lycopene beta-cyclase: CLAC_06265.
2) gamma-Carotene <=> beta-Carotene (R03824, EC 5.5.1.19). Catalysed by lycopene beta-cyclase: CLAC_06265.
3) beta-Carotene => beta-Cryptoxanthin. Reaction R07558. No gene is listed for this step.
4) beta-Cryptoxanthin => Zeaxanthin. Reaction R07559. No gene is listed for this step.

Further reactions:
* delta-Carotene <=> alpha-Carotene (R06962, EC 5.5.1.19). Catalysed by lycopene beta-cyclase: CLAC_06265.
* Prephytoene diphosphate => 15-cis-Phytoene. Prephytoene diphosphate <=> all-trans-Phytoene + Diphosphate (R07270, EC 2.5.1.32). Catalysed by 15-cis-phytoene synthase: CLAC_07950.
* all-trans-Neurosporene <=> beta-Zeacarotene (R04801, EC 5.5.1.19). Catalysed by lycopene beta-cyclase: CLAC_06265.
* beta-Zeacarotene <=> 7,8-Dihydro-beta-carotene (R07856, EC 5.5.1.19). Catalysed by lycopene beta-cyclase: CLAC_06265.

Modules complete in this genome:
* Lycopene biosynthesis, geranylgeranyl-PP => lycopene (M00097)
